RNA biosynthesis > transcriptional regulation > transcription factor (LFY)
Beta vulgaris subsp. vulgaris, MapMan bin assignment (MapMan store resource 534)

Identifier: 15.5.37
Parent bin: RNA biosynthesis > transcriptional regulation

Genes assigned to this bin (1):
- bv_006040_unrk
